Pathway: Fc gamma R-mediated phagocytosis - Nannospalax galili (Upper Galilee mountains blind mole rat)
KEGG pathway ngi04666
Organism: Nannospalax galili (Upper Galilee mountains blind mole rat) (Eukaryotes > Animals > Mammals > Rodents)
Projected from a reference pathway through KEGG orthologs, so not all of it need apply to this organism.
Class: Organismal Systems > Immune system

Phagocytosis plays an essential role in host-defense mechanisms through the uptake and destruction of infectious pathogens. Specialized cell types including macrophages, neutrophils, and monocytes take part in this process in higher organisms. After opsonization with antibodies (IgG), foreign extracellular materials are recognized by Fc gamma receptors. Cross-linking of Fc gamma receptors initiates a variety of signals mediated by tyrosine phosphorylation of multiple proteins, which lead through the actin cytoskeleton rearrangements and membrane remodeling to the formation of phagosomes. Nascent phagosomes undergo a process of maturation that involves fusion with lysosomes. The acquisition of lysosomal proteases and release of reactive oxygen species are crucial for digestion of engulfed materials in phagosomes.

[Interactions and regulation (reference wiring, genes placed by orthology)]
* Key: -> activation, -| inhibition, => induced expression, =| repressed expression, --- binding, -+- dissociation, ..> indirect effect, -/- lost interaction, ... state change.
* Ptprc -> Hck/Lyn (dephosphorylation)
* Hck/Lyn -> Fcgr1a; Fcgr2a; 103746771 [FCGR3]; Gab2 (phosphorylation)
* Gab2 --- Pik3ca group (Pik3ca, Pik3cd, Pik3cb, Pik3r1, Pik3r2, Pik3r3)
* Pik3ca group -> Plcg1/Plcg2/103725694 [PLCG2] (binding/association)
* Pik3ca group -> the complex of Dnm2 + Bin1/Amph (indirect effect)
* Pik3ca group -> Phosphatidylinositol-3,4,5-trisphosphate
* Phosphatidylinositol-3,4,5-trisphosphate --- Plcg1/Plcg2/103725694 [PLCG2]
* Phosphatidylinositol-3,4,5-trisphosphate -> Pld2/Pld1; Akt3/Akt2/Akt1
* Phosphatidylinositol-3,4,5-trisphosphate -> Myo10 (indirect effect)
* Akt3/Akt2/Akt1 -> Rps6kb1/Rps6kb2
* Plcg1/Plcg2/103725694 [PLCG2] -> D-myo-Inositol 1,4,5-trisphosphate; Diacylglycerol
* Diacylglycerol -> Prkcd/Prkce
* Prkcd/Prkce -| Marcks/Marcksl1 (phosphorylation)
* Prkcd/Prkce -> Raf1; Pla2g6
* Raf1 -> Map2k1 (phosphorylation)
* Map2k1 -> Mapk1/Mapk3 (phosphorylation)
* Mapk1/Mapk3 -> Pla2g4d group (Pla2g4d, Pla2g4e, Pla2g4b, Pla2g4f, Pla2g4a, Pla2g4c)
* Pla2g4d group -> Arachidonate
* Pla2g6 -> Arachidonate
* Pld2/Pld1 -> Sphk1/Sphk2/103742305 [SPHK]
* Pld2/Pld1 -> Phosphatidate
* Phosphatidate -> Pip5k1c/Pip5k1b/Pip5k1a; Plpp3/Plpp2/Plpp1
* Plpp3/Plpp2/Plpp1 -> Diacylglycerol
* Pip5k1c/Pip5k1b/Pip5k1a -> 1-Phosphatidyl-D-myo-inositol 4,5-bisphosphate
* 1-Phosphatidyl-D-myo-inositol 4,5-bisphosphate --- Gsn/Scin (indirect effect)
* 1-Phosphatidyl-D-myo-inositol 4,5-bisphosphate -> Was
* Was -> Actr2 group (Actr2, Actr3, Actr3b, Arpc5, Arpc5l, Arpc4, Arpc3, Arpc1a, Arpc1b, Arpc2)
* Sphk1/Sphk2/103742305 [SPHK] -> Sphingosine 1-phosphate
* 103746771 [FCGR3] --- Syk
* 103746771 [FCGR3] --- Crkl/Crk (indirect effect)
* Syk -> Pik3ca group; Plcg1/Plcg2/103725694 [PLCG2] (phosphorylation)
* Syk -> Pld2/Pld1; Arf6; Vav1 group (Vav1, Vav2, Vav3, 103745151 [VAV]) (indirect effect)
* Arf6 -> Pld2/Pld1; Pip5k1c/Pip5k1b/Pip5k1a
* Vav1 group -> Rac1/Rac2
* Vav1 group -> Cdc42 (indirect effect)
* Cdc42 -> the complex of Was + Vasp
* Rac1/Rac2 -> Pip5k1c/Pip5k1b/Pip5k1a; Pak1
* Rac1/Rac2 -> Wasf1/Wasf2/Wasf3; Arf6 (indirect effect)
* Wasf1/Wasf2/Wasf3 -> Actr2 group
* Pak1 -> Limk1/Limk2 (phosphorylation)
* Limk1/Limk2 -| Cfl2/Cfl1 (phosphorylation)
* Crkl/Crk -> 103744273 [DOCK1]/103733379 [DOCK1] (binding/association)
* 103744273 [DOCK1]/103733379 [DOCK1] -> Rac1/Rac2
* Fcgr2a --- Syk
* Fcgr2a --- Crkl/Crk (indirect effect)
* Fcgr1a --- Syk
* Fcgr1a --- Crkl/Crk (indirect effect)
* Fcgr2b --- Inpp5d/Inppl1
* Lat --- Pik3ca group
* 103751925 [IGH]/103726091 [IGH] -> Fcgr1a; Fcgr2a; 103746771 [FCGR3] (binding/association)
* Calcium cation -> Prkca/Prkcb/Prkcg; Gsn/Scin
* Prkca/Prkcb/Prkcg -> Pla2g6; Ncf1
* Asap1/Asap3/Asap2 -> Arf6

[Genes]
* 103751925: putative V-set and immunoglobulin domain-containing-like protein IGHV4OR15-8 [K06856]
* 103726091: putative V-set and immunoglobulin domain-containing-like protein IGHV4OR15-8 [K06856]
* Fcgr1a (103742641): high affinity immunoglobulin gamma Fc receptor I [K06498]
* Fcgr2a (103746769): Fc fragment of IgG receptor IIa [K06472]
* 103746771: low affinity immunoglobulin gamma Fc region receptor III-like [K06463]
* Ptprc (103731886): protein tyrosine phosphatase, receptor type C [K06478; EC 3.1.3.48]
* Hck (103731073): HCK proto-oncogene, Src family tyrosine kinase [K08893; EC 2.7.10.2]
* Lyn (103734185): LYN proto-oncogene, Src family tyrosine kinase [K05854; EC 2.7.10.2]
* Syk (103745419): spleen associated tyrosine kinase [K05855; EC 2.7.10.2]
* Pik3ca (103738596): phosphatidylinositol-4,5-bisphosphate 3-kinase catalytic subunit alpha [K00922; EC 2.7.1.153]
* Pik3cd (103733121): phosphatidylinositol-4,5-bisphosphate 3-kinase catalytic subunit delta [K00922; EC 2.7.1.153]
* Pik3cb (103742946): phosphatidylinositol-4,5-bisphosphate 3-kinase catalytic subunit beta [K00922; EC 2.7.1.153]
* Pik3r1 (103738715): phosphoinositide-3-kinase regulatory subunit 1 [K02649]
* Pik3r2 (103726879): phosphoinositide-3-kinase regulatory subunit 2 [K02649]
* Pik3r3 (103730305): phosphoinositide-3-kinase regulatory subunit 3 [K02649]
* Akt3 (103746884): AKT serine/threonine kinase 3 [K04456; EC 2.7.11.1]
* Akt2 (103750757): AKT serine/threonine kinase 2 [K04456; EC 2.7.11.1]
* Akt1 (103752536): AKT serine/threonine kinase 1 [K04456; EC 2.7.11.1]
* Rps6kb1 (103741760): ribosomal protein S6 kinase B1 [K04688; EC 2.7.11.1]
* Rps6kb2 (103725586): ribosomal protein S6 kinase B2 [K04688; EC 2.7.11.1]
* Plcg1 (103747244): phospholipase C gamma 1 [K01116; EC 3.1.4.11]
* Plcg2 (103748739): 1-phosphatidylinositol 4,5-bisphosphate phosphodiesterase gamma-2 [K05859; EC 3.1.4.11]
* 103725694: 1-phosphatidylinositol 4,5-bisphosphate phosphodiesterase gamma-2-like [K05859; EC 3.1.4.11]
* Prkcd (103749021): protein kinase C delta [K06068; EC 2.7.11.13]
* Prkce (103725757): protein kinase C epsilon [K18050; EC 2.7.11.13]
* Raf1 (103751450): Raf-1 proto-oncogene, serine/threonine kinase [K04366; EC 2.7.11.1]
* Map2k1 (103736801): mitogen-activated protein kinase kinase 1 [K04368; EC 2.7.12.2]
* Mapk1 (103741442): mitogen-activated protein kinase 1 [K04371; EC 2.7.11.24]
* Mapk3 (103726390): mitogen-activated protein kinase 3 [K04371; EC 2.7.11.24]
* Pla2g4d (103744946): phospholipase A2 group IVD [K16342; EC 3.1.1.4]
* Pla2g4e (103744945): phospholipase A2 group IVE [K16342; EC 3.1.1.4]
* Pla2g4b (103744942): phospholipase A2 group IVB [K16342; EC 3.1.1.4]
* Pla2g4f (103744947): phospholipase A2 group IVF [K16342; EC 3.1.1.4]
* Pla2g4a (103726649): phospholipase A2 group IVA [K16342; EC 3.1.1.4]
* Pla2g4c (103732429): phospholipase A2 group IVC [K16342; EC 3.1.1.4]
* Pla2g6 (103748592): phospholipase A2 group VI [K16343; EC 3.1.1.4]
* Marcks (103733787): myristoylated alanine rich protein kinase C substrate [K12561]
* Marcksl1 (103745912): MARCKS like 1 [K13536]
* Pld2 (103752195): phospholipase D2 [K01115; EC 3.1.4.4]
* Pld1 (103731722): phospholipase D1 [K01115; EC 3.1.4.4]
* Plpp3 (103734095): phospholipid phosphatase 3 [K01080; EC 3.1.3.4, 3.1.3.113, 3.1.3.114, 3.1.3.115]
* Plpp2 (103737371): phospholipid phosphatase 2 [K01080; EC 3.1.3.4, 3.1.3.113, 3.1.3.114, 3.1.3.115]
* Plpp1 (103739918): phospholipid phosphatase 1 [K01080; EC 3.1.3.4, 3.1.3.113, 3.1.3.114, 3.1.3.115]
* Sphk1 (103732783): sphingosine kinase 1 [K04718; EC 2.7.1.91]
* 103742305: sphingosine kinase 1-like [K04718; EC 2.7.1.91]
* Sphk2 (103743619): sphingosine kinase 2 [K04718; EC 2.7.1.91]
* Prkca (103742202): protein kinase C alpha [K02677; EC 2.7.11.13]
* Prkcb (103746928): protein kinase C beta [K19662; EC 2.7.11.13]
* Prkcg (103729666): protein kinase C gamma [K19663; EC 2.7.11.13]
* Ncf1 (103748483): neutrophil cytosolic factor 1 [K08011]
* Gsn (103734490): gelsolin [K05768]
* Scin (103730156): scinderin [K05768]
* Vav1 (103737178): vav guanine nucleotide exchange factor 1 [K05730]
* Vav2 (103742820): vav guanine nucleotide exchange factor 2 [K05730]
* 103745151: guanine nucleotide exchange factor VAV [K05730]
* Vav3 (103730717): vav guanine nucleotide exchange factor 3 [K05730]
* Cdc42 (103746394): cell division cycle 42 [K04393]
* Was (103741643): Wiskott-Aldrich syndrome [K05747]
* Vasp (103749195): vasodilator-stimulated phosphoprotein [K06274]
* Actr2 (103749563): ARP2 actin related protein 2 homolog [K17260]
* Actr3 (103735321): ARP3 actin related protein 3 homolog [K18584]
* Actr3b (103745329): ARP3 actin related protein 3 homolog B [K18584]
* Arpc1a (103726464): actin related protein 2/3 complex subunit 1A [K05757]
* Arpc1b (103726465): actin related protein 2/3 complex subunit 1B [K05757]
* Arpc2 (103727709): actin related protein 2/3 complex subunit 2 [K05758]
* Arpc3 (103739080): actin related protein 2/3 complex subunit 3 [K05756]
* Arpc4 (103751421): actin related protein 2/3 complex subunit 4 [K05755]
* Arpc5 (103726672): actin related protein 2/3 complex subunit 5 [K05754]
* Arpc5l (103726954): actin related protein 2/3 complex subunit 5 like [K05754]
* Rac1 (103726484): ras-related C3 botulinum toxin substrate 1 (rho family, small GTP binding protein Rac1) [K04392]
* Rac2 (103748617): ras-related C3 botulinum toxin substrate 2 (rho family, small GTP binding protein Rac2) [K07860]
* Wasf1 (103749551): WAS protein family member 1 [K05753]
* Wasf2 (103737074): WAS protein family member 2 [K05748]
* Wasf3 (103731011): WAS protein family member 3 [K06083]
* Pak1 (103743005): p21 (RAC1) activated kinase 1 [K04409; EC 2.7.11.1]
* Limk1 (103748493): LIM domain kinase 1 [K05743; EC 2.7.11.1]
* Limk2 (103740428): LIM domain kinase 2 [K05744; EC 2.7.11.1]
* Cfl2 (103731431): cofilin 2 [K05765]
* Cfl1 (103725002): cofilin 1 [K05765]
* Pip5k1c (103737261): phosphatidylinositol-4-phosphate 5-kinase type 1 gamma [K00889; EC 2.7.1.68]
* Pip5k1b (103749401): phosphatidylinositol-4-phosphate 5-kinase type 1 beta [K00889; EC 2.7.1.68]
* Pip5k1a (103730072): phosphatidylinositol-4-phosphate 5-kinase type 1 alpha [K00889; EC 2.7.1.68]
* Arf6 (103731519): ADP ribosylation factor 6 [K07941]
* Crkl (103741458): CRK like proto-oncogene, adaptor protein [K04438]
* Crk (103730505): CRK proto-oncogene, adaptor protein [K04438]
* 103744273: dedicator of cytokinesis protein 1-like [K13708]
* 103733379: dedicator of cytokinesis protein 1 [K13708]
* Asap1 (103743922): ArfGAP with SH3 domain, ankyrin repeat and PH domain 1 [K12488]
* Asap3 (103746410): ArfGAP with SH3 domain, ankyrin repeat and PH domain 3 [K12488]
* Asap2 (103747632): ArfGAP with SH3 domain, ankyrin repeat and PH domain 2 [K12488]
* Fcgr2b (103746773): Fc fragment of IgG receptor IIb [K12560]
* Inpp5d (103738235): inositol polyphosphate-5-phosphatase D [K03084; EC 3.1.3.86]
* Inppl1 (103750804): inositol polyphosphate phosphatase like 1 [K15909; EC 3.1.3.86]
* Gab2 (103742992): GRB2 associated binding protein 2 [K08091]
* Lat (103726413): linker for activation of T-cells [K07362]
* Dnm2 (103747545): dynamin 2 [K23484; EC 3.6.5.5]
* Bin1 (103732133): bridging integrator 1 [K12562]
* Amph (103745062): amphiphysin [K12562]
* Myo10 (103724636): myosin X [K12559]

[Compounds on the reference map, across all species]
Calcium cation; Diacylglycerol; Arachidonate; Phosphatidate; D-myo-Inositol 1,4,5-trisphosphate; 1-Phosphatidyl-D-myo-inositol 4,5-bisphosphate; Phosphatidylinositol-3,4,5-trisphosphate; Sphingosine 1-phosphate

[Related pathways]
* Calcium signaling pathway; Lysosome; Endocytosis; Regulation of actin cytoskeleton
